Organism: Paraperlucidibaca baekdonensis. Proteins placed by automatic annotation (unreviewed entries).

Sub-pathway: L-ectoine from L-aspartate 4-semialdehyde
Step 1 of 3: diaminobutyrate--2-oxoglutarate transaminase (EC 2.6.1.76). Genes: DFR26_0476 (A0A3E0H984)
  L-2,4-diaminobutanoate + 2-oxoglutarate = L-aspartate 4-semialdehyde + L-glutamate [RHEA:11160]
Step 2 of 3: diaminobutyrate acetyltransferase (EC 2.3.1.178). Genes: ectA (DFR26_0477, A0A3E0H9A0)
  L-2,4-diaminobutanoate + acetyl-CoA = (2S)-4-acetamido-2-aminobutanoate + CoA + H(+) [RHEA:16901]
Step 3 of 3: ectoine synthase (EC 4.2.1.108). Genes: ectC (DFR26_0475, A0A3E0H981)
  (2S)-4-acetamido-2-aminobutanoate = L-ectoine + H2O [RHEA:17281]

Pathway: ectoine biosynthesis (amine and polyamine biosynthesis) in Paraperlucidibaca baekdonensis.
